Organism: Olea europaea
Source: MapMan bin assignment (PLAZA 5.0)

Genes assigned to this bin (2):
- Oeu030870.1
- Oeu046442.1

MapMan bin: Protein biosynthesis > mRNA quality control > Exon Junction complex (EJC) > core components > component Magoh
Identifier: 17.3.1.1.2
Parent bin: Protein biosynthesis > mRNA quality control > Exon Junction complex (EJC) > core components
